Riboflavin metabolism - Pseudoalteromonas arctica
KEGG pathway part00740
Organism: Pseudoalteromonas arctica (Prokaryotes > Bacteria > other Gammaproteobacteria > Pseudoalteromonas)
Derived from the reference map by orthology, which does not show that the pathway is active here.
Class: Metabolism > Metabolism of cofactors and vitamins

Riboflavin biosynthesis, plants and bacteria, GTP => riboflavin/FMN/FAD (module M00125, complete in this genome)
Step 1: GTP => 2,5-Diamino-6-(5-phospho-D-ribosylamino)pyrimidin-4(3H)-one. GTP + 4 H2O <=> Formate + 2,5-Diamino-6-(5-phospho-D-ribosylamino)pyrimidin-4(3H)-one + 2 Orthophosphate (R00425, EC 3.5.4.25). Catalysed by GTP cyclohydrolase II: ribA (PARC_a3314); 3,4-dihydroxy 2-butanone 4-phosphate synthase / GTP cyclohydrolase II: ribBA (PARC_a3152).
Step 2: 2,5-Diamino-6-(5-phospho-D-ribosylamino)pyrimidin-4(3H)-one => 5-Amino-6-(5'-phosphoribosylamino)uracil. 2,5-Diamino-6-(5-phospho-D-ribosylamino)pyrimidin-4(3H)-one + H2O <=> 5-Amino-6-(5'-phosphoribosylamino)uracil + Ammonia (R03459, EC 3.5.4.26). Catalysed by diaminohydroxyphosphoribosylaminopyrimidine deaminase / 5-amino-6-(5-phosphoribosylamino)uracil reductase: ribD (PARC_a3154).
Step 3: 5-Amino-6-(5'-phosphoribosylamino)uracil => 5-Amino-6-(5'-phospho-D-ribitylamino)uracil. 5-Amino-6-(5'-phospho-D-ribitylamino)uracil + NADP+ <=> 5-Amino-6-(5'-phosphoribosylamino)uracil + NADPH + H+ (R03458, EC 1.1.1.193). Catalysed by diaminohydroxyphosphoribosylaminopyrimidine deaminase / 5-amino-6-(5-phosphoribosylamino)uracil reductase: ribD.
Step 4: 5-Amino-6-(5'-phospho-D-ribitylamino)uracil => 5-Amino-6-(1-D-ribitylamino)uracil. 5-Amino-6-(5'-phospho-D-ribitylamino)uracil + H2O <=> 5-Amino-6-(1-D-ribitylamino)uracil + Orthophosphate (R07280, EC 3.1.3.104). Catalysed by FMN hydrolase / 5-amino-6-(5-phospho-D-ribitylamino)uracil phosphatase: PARC_a3839.
Step 5: New starting compound: D-Ribulose 5-phosphate => L-3,4-Dihydroxybutan-2-one 4-phosphate. D-Ribulose 5-phosphate <=> L-3,4-Dihydroxybutan-2-one 4-phosphate + Formate (R07281, EC 4.1.99.12). Catalysed by 3,4-dihydroxy 2-butanone 4-phosphate synthase: ribB (PARC_a1495); 3,4-dihydroxy 2-butanone 4-phosphate synthase / GTP cyclohydrolase II: ribBA.
Step 6: 5-Amino-6-(1-D-ribitylamino)uracil + L-3,4-Dihydroxybutan-2-one 4-phosphate => 6,7-Dimethyl-8-(D-ribityl)lumazine. 5-Amino-6-(1-D-ribitylamino)uracil + L-3,4-Dihydroxybutan-2-one 4-phosphate <=> 6,7-Dimethyl-8-(D-ribityl)lumazine + 2 H2O + Orthophosphate (R04457, EC 2.5.1.78). Catalysed by 6,7-dimethyl-8-ribityllumazine synthase: ribH (PARC_a3151).
Step 7: 6,7-Dimethyl-8-(D-ribityl)lumazine => Riboflavin. 2 6,7-Dimethyl-8-(D-ribityl)lumazine <=> Riboflavin + 5-Amino-6-(1-D-ribitylamino)uracil (R00066, EC 2.5.1.9). Catalysed by riboflavin synthase: ribE (PARC_a3153), ribE (PARC_a1757).
Step 8: Riboflavin => FMN. ATP + Riboflavin <=> ADP + FMN (R00549, EC 2.7.1.26). Catalysed by riboflavin kinase / FMN adenylyltransferase: ribF (PARC_a2864).
Step 9: FMN => FAD. ATP + FMN <=> Diphosphate + FAD (R00161, EC 2.7.7.2). Catalysed by riboflavin kinase / FMN adenylyltransferase: ribF.

Further reactions
- FMN => Riboflavin. FMN + H2O <=> Riboflavin + Orthophosphate (R00548, EC 3.1.3.102). Catalysed by FMN hydrolase / 5-amino-6-(5-phospho-D-ribitylamino)uracil phosphatase: PARC_a3839.
- Riboflavin => Reduced riboflavin. Reduced riboflavin + NADP+ <=> Riboflavin + NADPH + H+ (R05707, EC 1.5.1.41). Catalysed by NAD(P)H-flavin reductase: fre (PARC_a3823).
- FMN => Reduced FMN. Reduced FMN + NAD+ <=> FMN + NADH + H+ (R05705, EC 1.5.1.41). Catalysed by NAD(P)H-flavin reductase: fre.
- Dimethylallyl phosphate + Reduced FMN => Prenylated FMNH2. Dimethylallyl phosphate + Reduced FMN <=> Prenylated FMNH2 + Orthophosphate (R11225, EC 2.5.1.129). Catalysed by flavin prenyltransferase: ubiX (PARC_a3091).
- Riboflavin => Reduced riboflavin. Reduced riboflavin + NAD+ <=> Riboflavin + NADH + H+ (R09750, EC 1.5.1.41). Catalysed by NAD(P)H-flavin reductase: fre.
- Dimethylallyl diphosphate => Dimethylallyl phosphate. Dimethylallyl diphosphate + H2O <=> Dimethylallyl phosphate + Orthophosphate (R12896, EC 3.6.1.-). Catalysed by ADP-ribose diphosphatase: nudF (PARC_a3395); phosphatase NudJ: nudJ (PARC_a1822).

Modules complete in this genome
- Riboflavin biosynthesis, plants and bacteria, GTP => riboflavin/FMN/FAD (M00125)
